EMBL GEMs Pseudaminobacter manganicus JH 7: genome-scale metabolic model of Pseudaminobacter manganicus JH 7
Built automatically with CarveMe from the RefSeq genome (Machado et al. 2018, PMID 30192979).

The model has 1722 reactions, 1252 metabolites and 951 genes. Metabolites by compartment: cytosol 901, periplasm 199, extracellular space 152.
The model file names no subsystems; reactions are grouped by the subsystem or pathway that their identifiers have in BiGG, VMH, KEGG or MetaCyc, so a group may be only a fragment of its pathway.

Subsystems (reactions, genes):
- Exchange and demand reactions: 150, 0
- Glycerophospholipid metabolism: 145, 20
- Transport, Inner Membrane: 135, 113
- Cofactor and Prosthetic Group Biosynthesis: 128, 104
- Cell Envelope Biosynthesis: 118, 48
- Alternate Carbon Metabolism: 103, 99
- Nucleotide Salvage Pathway: 83, 59
- Transport, Outer Membrane Porin: 79, 4
- Membrane Lipid Metabolism: 57, 33
- Transport: 53, 84
- Inorganic Ion Transport and Metabolism: 43, 34
- Arginine and proline metabolism: 36, 42
- Lipopolysaccharide Biosynthesis / Recycling: 32, 18
- Murein Recycling: 27, 18
- Purine and Pyrimidine Biosynthesis: 22, 22
- Transport, Outer Membrane: 21, 8
- Glycolysis / Gluconeogenesis: 21, 26
- Valine, leucine, and isoleucine metabolism: 19, 20
- Tyrosine, Tryptophan, and Phenylalanine Metabolism: 19, 24
- Histidine metabolism: 17, 19
- Lysine metabolism: 16, 9
- Methionine Metabolism: 16, 14
- Reactions with no subsystem: 16, 13
- Oxidative Phosphorylation: 16, 22
- Folate Metabolism: 15, 16
- PHAs Metabolism: 14, 2
- Pentose phosphate pathway: 14, 19
- Transport, extracellular: 13, 9
- Threonine and Lysine Metabolism: 13, 18
- Glycine and Serine Metabolism: 12, 23
- Citric Acid Cycle: 11, 14
- Membrane Metabolism: 11, 2
- Murein Biosynthesis: 11, 8
- Cysteine Metabolism: 10, 19
- Carbohydrates and related molecules: 9, 6
- Pyruvate metabolism: 8, 9
- Amino acids and related molecules: 8, 6
- 4 hydroxyphenylacetate catabolism: 7, 7
- Nitrogen metabolism: 7, 8
- Methylglyoxal Metabolism: 7, 8
- Valine, leucine and isoleucine degradation: 7, 7
- Anaplerotic Reactions: 7, 9
- Aromatic Compound degradation: 6, 4
- Fatty acid activation: 6, 3
- Lipids: 5, 1
- Vitamins and Cofactor Biosynthesis: 5, 5
- Alanine and Aspartate Metabolism: 5, 15
- NAD Metabolism: 5, 5
- Nucleotides: 4, 4
- Amino Acid Metabolism: 4, 5
- Glycine, serine and threonine metabolism: 4, 3
- Fatty Acid Metabolism: 4, 1
- Central Metabolism: 4, 5
- Glutamate metabolism: 4, 7
- Glyoxylate and dicarboxylate metabolism: 4, 6
- Glycine, serine, alanine, and threonine metabolism: 4, 4
- Tyrosine metabolism: 3, 3
- Fatty Acid Degradation: 3, 4
- Riboflavin metabolism: 3, 3
- Butanoate metabolism: 3, 2
- Lysine biosynthesis: 3, 2
- Nucleotide Metabolism: 3, 4
- TCA cycle: 3, 5
- Glycerolipid metabolism: 3, 5
- Other Amino Acid Metabolism: 3, 4
- Pyrimidine catabolism: 3, 3
- Polyprenyl Metabolism: 3, 2
- Glyoxylate Metabolism: 3, 4
- Nucleotides and nucleic acids: 3, 5
- Pentose and glucuronate interconversions: 3, 3
- Aromatic Acid Breakdown: 2, 3
- Propanoate metabolism: 2, 3
- Purine metabolism: 2, 2
- Alternate Carbon and Nitrogen source, Amines and Polyamines Metabolism: 2, 3
- Starch and sucrose metabolism: 2, 1
- Fatty acid synthesis: 2, 4
- Aromatic Compounds Degradation, Toluene Pathway: 2, 1
- Folate biosynthesis: 2, 2
- Fructose and mannose metabolism: 2, 2
- Phosphate and sulfur: 2, 2
- Galactose metabolism: 2, 0
- Biomass and maintenance functions: 2, 2
- Gluconeogenesis: 2, 2
- Respiration: 2, 2
- Benzoate degradation: 1, 1
- Pyruvate Met: 1, 1
- Stickland Reaction: 1, 1
- Redox Metabolism: 1, 2
- Phenylalanine, tyrosine and tryptophan biosynthesis: 1, 0
- Cellulose Metabolism: 1, 1
- Methane metabolism: 1, 8
- Wood Ljungadhl Pathway: 1, 1
- Membrane bioenergetics: 1, 0
- Glycolysis: 1, 0
- Putative Transporters: 1, 0
- One carbon pool by folate: 1, 3
- Calvin cycle/Pentose phosphate pathway: 1, 1
- Channel-type facilitator: 1, 5
- Laminarine Metabolism: 1, 1
- 1 2 Propanediol Catabolism: 1, 1
- Inositol Metabolism: 1, 1
- Energy Metabolism: 1, 1
- Nicotinate and nicotinamide metabolism: 1, 1
- Other: 1, 0
- Glutathione metabolism: 1, 1
- Vitamin B6 metabolism: 1, 1
- Alanine, aspartate and glutamate metabolism: 1, 1
- Oxidoreduction of electron transfer metabolites: 1, 1
- SUCC transport: 1, 1
- SUC transport: 1, 0
- Cofactor and Prosthetic Group Metabolism: 1, 3
- ATP-driven transport: 1, 5
- Thiamine metabolism: 1, 0
- Tryptophan metabolism: 1, 3
- Aminosugar metabolism: 1, 1
- UREA CYCLE: 1, 0

Biomass reaction Biomass reaction: 0.000215957 10-Formyltetrahydrofolate + 0.497466 L-Alanine + 0.000215957 S-Adenosyl-L-methionine + 0.286451 L-Arginine + 0.233442 L-Asparagine + 0.233442 L-Aspartate + 52.4155 ATP + 0.00504062 Calcium + 0.00504062 Chloride + 0.000557809 Coenzyme A + 9.68419e-05 Co2+ + 0.129292 CTP + 0.000686609 Cu2+ + 0.0886878 L-Cysteine + 0.0253397 DATP + 0.0261638 DCTP + 0.0261638 DGTP + 0.0253397 DTTP + 0.000215957 Flavin adenine dinucleotide oxidized + 0.00650293 Fe2+ + 0.00756142 Fe3+ + 0.254849 L-Glutamine + 0.254849 L-Glutamate + 0.59329 Glycine + 0.208303 GTP + 47.0666 H2O + 0.0917461 L-Histidine + 0.281354 L-Isoleucine + 0.189029 Potassium + 0.436303 L-Leucine + 0.332324 L-Lysine + 0.148832 L-Methionine + 0.00840103 Magnesium + 0.000215957 5,10-Methylenetetrahydrofolate + 0.000669178 Mn2+ + 9.68419e-05 Menaquinol 8 + 0.00177318 Nicotinamide adenine dinucleotide + 0.000432883 Nicotinamide adenine dinucleotide phosphate + 0.179414 L-Phenylalanine + 0.214074 L-Proline + 0.000215957 Pyridoxal 5'-phosphate + 0.000215957 Riboflavin + 0.208977 L-Serine + 0.004201 Sulfate + 0.000215957 5,6,7,8-Tetrahydrofolate + 0.000215957 Thiamine diphosphate + 0.245675 L-Threonine + 0.0550478 L-Tryptophan + 0.133541 L-Tyrosine + 0.0968419 Undecaprenyl-diphospho-N-acetylmuramoyl-(N-acetylglucosamine)-L-ala-D-glu-meso-2,6-diaminopimeloyl-D-ala-D-ala + 0.139553 UTP + 0.409798 L-Valine + 0.000330231 Zinc => 52.2462 ADP + 52.2462 H+ + 52.242 Phosphate + 0.749462 Diphosphate